Reactions with no subsystem in Thiocapsa marina 5811
Subsystem of EMBL GEMs Thiocapsa marina 5811, a genome-scale metabolic model of Thiocapsa marina 5811. It holds 17 reactions and 10 genes.

1. CYSS2, EC 2.5.1.47
   O-Acetyl-L-serine + Thiosulfate => Acetate + S-Sulfo-L-cysteine  (cytosol)
   Genes: WP_007194681.1

2. SCYSSL (SCYSSL_1)
   2 Reduced glutathione + S-Sulfo-L-cysteine <=> L-Cysteine + Oxidized glutathione + H+ + Sulfite  (cytosol)

3. Cysteine lyase (nadph) (CYSLY3)
   L-Cysteine + H+ + NADPH => L-Alanine + Hydrogen sulfide + NADP+  (cytosol)
   Genes: WP_007195198.1

4. Biomass reaction (Growth)
   0.000215957 10-Formyltetrahydrofolate + 0.497466 L-Alanine + 0.000215957 S-Adenosyl-L-methionine + 0.286451 L-Arginine + 0.233442 L-Asparagine + 0.233442 L-Aspartate + 52.4155 ATP + 0.00504062 Calcium + 0.00504062 Chloride + 0.000557809 CoA + 9.68419e-05 Co2+ + 0.129292 CTP + 0.000686609 Cu2+ + 0.0886878 L-Cysteine + 0.0253397 DATP + 0.0261638 DCTP + 0.0261638 DGTP + 0.0253397 DTTP + 0.000215957 FAD + 0.00650293 Fe2+ + 0.00756142 Fe3+ + 0.254849 L-Glutamine + 0.254849 L-Glutamate + 0.59329 Glycine + 0.208303 GTP + 47.0666 H2O + 0.0917461 L-Histidine + 0.281354 L-Isoleucine + 0.189029 Potassium + 0.436303 L-Leucine + 0.332324 L-Lysine + 0.148832 L-Methionine + 0.00840103 Magnesium + 0.000215957 5,10-Methylenetetrahydrofolate + 0.000669178 Mn2+ + 9.68419e-05 Menaquinol 8 + 0.00177318 NAD+ + 0.000432883 NADP+ + 0.179414 L-Phenylalanine + 0.214074 L-Proline + 0.000215957 Pyridoxal 5'-phosphate + 0.000215957 Riboflavin + 0.208977 L-Serine + 0.004201 Sulfate + 0.000215957 5,6,7,8-Tetrahydrofolate + 0.000215957 Thiamine diphosphate + 0.245675 L-Threonine + 0.0550478 L-Tryptophan + 0.133541 L-Tyrosine + 0.0968419 Undecaprenyl-diphospho-N-acetylmuramoyl-(N-acetylglucosamine)-L-ala-D-glu-meso-2,6-diaminopimeloyl-D-ala-D-ala + 0.139553 UTP + 0.409798 L-Valine + 0.000330231 Zinc => 52.2462 ADP + 52.2462 H+ + 52.242 Phosphate + 0.749462 Diphosphate  (cytosol)

5. NAD(P)H-flavin oxidoreductase (FLDO), EC 1.5.1.39
   Reduced FMN + NADP+ => FMN + H+ + NADPH  (cytosol)

6. Glutaredoxin reductase (GRXR), EC 1.8.4.2
   Glutaredoxin (oxidized) + 2 Reduced glutathione => Glutaredoxin (reduced) + Oxidized glutathione  (cytosol)
   Genes: WP_007194687.1 or WP_007194922.1

7. Glutathione peroxidase (GTHPe_1)
   Oxidized glutathione + 2 H2O <=> 2 Reduced glutathione + Hydrogen peroxide  (extracellular space)
   Genes: WP_040729365.1

8. Acetohydroxy acid isomeroreductase (KARA1i), EC 1.1.1.86
   (S)-2-Acetolactate + H+ + NADPH => (R)-2,3-Dihydroxy-3-methylbutanoate + NADP+  (cytosol)
   Genes: WP_007194735.1

9. 3-ketoacyl-CoA thiolase (KAT2), EC 2.3.1.9
   3-Oxohexanoyl-CoA + CoA => Acetyl-CoA + Butanoyl-CoA  (cytosol)
   Genes: WP_007191080.1

10. Pyruvate synthase (POR_2)
   CoA + Pyruvate + Ferredoxin (oxidized form 4:2) <=> Acetyl-CoA + CO2 + H+ + Ferredoxin (reduced form 4:2)  (cytosol)
   Genes: WP_040732300.1

11. 3-ketoacyl-CoA thiolase (KAT3), EC 2.3.1.9
   3-Oxooctanoyl-CoA + CoA => Acetyl-CoA + Hexanoyl-CoA (n-C6:0CoA)  (cytosol)
   Genes: WP_007191080.1

12. 3-ketoacyl-CoA thiolase (KAT4), EC 2.3.1.9
   3-Oxodecanoyl-CoA + CoA => Acetyl-CoA + Octanoyl-CoA (n-C8:0CoA)  (cytosol)
   Genes: WP_007191080.1

13. 3-ketoacyl-CoA thiolase (KAT5), EC 2.3.1.9
   3-Oxododecanoyl-CoA + CoA => Acetyl-CoA + Decanoyl-CoA (n-C10:0CoA)  (cytosol)
   Genes: WP_007191080.1

14. 3-ketoacyl-CoA thiolase (KAT6), EC 2.3.1.9
   3-Oxotetradecanoyl-CoA + CoA => Acetyl-CoA + Dodecanoyl-CoA (n-C12:0CoA)  (cytosol)
   Genes: WP_007191080.1

15. 3-ketoacyl-CoA thiolase (KAT7), EC 2.3.1.9
   3-Oxohexadecanoyl-CoA + CoA => Acetyl-CoA + Tetradecanoyl-CoA (n-C14:0CoA)  (cytosol)
   Genes: WP_007191080.1

16. OP4ENH3, EC 4.2.1.80
   H2O + 2-Oxopent-4-enoate => 4-Hydroxy-2-oxopentanoate  (cytosol)

17. Phosphoglycerate mutase (PGM_1), EC 5.4.2.12
   3-Phospho-D-glycerate <=> D-Glycerate 2-phosphate  (cytosol)
   Genes: WP_007192236.1 or WP_007193769.1